Organism: Sphagnum fallax
Source: PlantRegMap
Method: promoter scan with the factor's binding motif, no further support

Genes with the motif in their promoter (489):
Sphfalx0000s0038, Sphfalx0000s0049, Sphfalx0000s0070, Sphfalx0000s0092, Sphfalx0000s0104, Sphfalx0000s0147, Sphfalx0000s0259, Sphfalx0000s0324, Sphfalx0000s0328, Sphfalx0000s0459, Sphfalx0000s0589, Sphfalx0000s0659, Sphfalx0000s0689, Sphfalx0000s0734, Sphfalx0000s0758, Sphfalx0001s0084, Sphfalx0001s0148, Sphfalx0001s0259, Sphfalx0001s0276, Sphfalx0001s0308, Sphfalx0001s0352, Sphfalx0001s0407, Sphfalx0002s0059, Sphfalx0002s0078, Sphfalx0002s0095,
Sphfalx0002s0101, Sphfalx0002s0147, Sphfalx0002s0239, Sphfalx0002s0249, Sphfalx0002s0367, Sphfalx0002s0372, Sphfalx0002s0390, Sphfalx0003s0057, Sphfalx0003s0104, Sphfalx0004s0011, Sphfalx0004s0056, Sphfalx0004s0091, Sphfalx0004s0136, Sphfalx0004s0139, Sphfalx0004s0278, Sphfalx0004s0301, Sphfalx0004s0349, Sphfalx0004s0377, Sphfalx0004s0388, Sphfalx0005s0034, Sphfalx0005s0093, Sphfalx0005s0166, Sphfalx0006s0088, Sphfalx0006s0222, Sphfalx0006s0232,
Sphfalx0006s0266, Sphfalx0006s0404, Sphfalx0007s0013, Sphfalx0007s0023, Sphfalx0007s0045, Sphfalx0007s0048, Sphfalx0007s0148, Sphfalx0007s0167, Sphfalx0007s0169, Sphfalx0007s0312, Sphfalx0008s0012, Sphfalx0008s0088, Sphfalx0008s0091, Sphfalx0008s0100, Sphfalx0008s0102, Sphfalx0008s0126, Sphfalx0008s0236, Sphfalx0009s0081, Sphfalx0009s0103, Sphfalx0009s0166, Sphfalx0009s0187, Sphfalx0009s0256, Sphfalx0010s0038, Sphfalx0010s0158, Sphfalx0010s0173,
Sphfalx0010s0265, Sphfalx0011s0043, Sphfalx0011s0045, Sphfalx0011s0061, Sphfalx0011s0101, Sphfalx0011s0167, Sphfalx0012s0038, Sphfalx0013s0020, Sphfalx0013s0029, Sphfalx0013s0098, Sphfalx0013s0139, Sphfalx0013s0159, Sphfalx0013s0229, Sphfalx0014s0002, Sphfalx0014s0033, Sphfalx0014s0053, Sphfalx0015s0206, Sphfalx0015s0253, Sphfalx0015s0269, Sphfalx0016s0086, Sphfalx0016s0247, Sphfalx0017s0030, Sphfalx0017s0072, Sphfalx0017s0092, Sphfalx0017s0123,
Sphfalx0017s0124, Sphfalx0018s0029, Sphfalx0018s0060, Sphfalx0018s0136, Sphfalx0018s0142, Sphfalx0018s0238, Sphfalx0019s0033, Sphfalx0019s0045, Sphfalx0019s0109, Sphfalx0019s0110, Sphfalx0020s0006, Sphfalx0020s0035, Sphfalx0020s0058, Sphfalx0020s0066, Sphfalx0020s0077, Sphfalx0020s0183, Sphfalx0020s0226, Sphfalx0020s0242, Sphfalx0021s0078, Sphfalx0021s0088, Sphfalx0021s0112, Sphfalx0021s0144, Sphfalx0021s0183, Sphfalx0022s0010, Sphfalx0022s0026,
Sphfalx0022s0113, Sphfalx0022s0142, Sphfalx0023s0078, Sphfalx0023s0089, Sphfalx0024s0097, Sphfalx0024s0105, Sphfalx0024s0152, Sphfalx0025s0079, Sphfalx0025s0092, Sphfalx0025s0131, Sphfalx0025s0153, Sphfalx0025s0157, Sphfalx0025s0159, Sphfalx0026s0015, Sphfalx0026s0017, Sphfalx0026s0059, Sphfalx0026s0074, Sphfalx0026s0079, Sphfalx0026s0140, Sphfalx0027s0028, Sphfalx0027s0046, Sphfalx0027s0070, Sphfalx0027s0105, Sphfalx0027s0139, Sphfalx0027s0199,
Sphfalx0028s0072, Sphfalx0028s0128, Sphfalx0028s0130, Sphfalx0028s0136, Sphfalx0028s0161, Sphfalx0029s0088, Sphfalx0029s0140, Sphfalx0029s0148, Sphfalx0030s0040, Sphfalx0030s0044, Sphfalx0030s0088, Sphfalx0030s0144, Sphfalx0031s0009, Sphfalx0031s0152, Sphfalx0031s0155, Sphfalx0032s0001, Sphfalx0032s0060, Sphfalx0032s0097, Sphfalx0032s0155, Sphfalx0033s0121, Sphfalx0033s0160, Sphfalx0034s0124, Sphfalx0034s0126, Sphfalx0034s0132, Sphfalx0034s0139,
Sphfalx0034s0157, Sphfalx0035s0056, Sphfalx0035s0079, Sphfalx0035s0084, Sphfalx0035s0150, Sphfalx0035s0152, Sphfalx0037s0037, Sphfalx0037s0066, Sphfalx0037s0097, Sphfalx0037s0138, Sphfalx0037s0149, Sphfalx0038s0046, Sphfalx0038s0060, Sphfalx0038s0086, Sphfalx0038s0120, Sphfalx0038s0127, Sphfalx0039s0149, Sphfalx0040s0101, Sphfalx0040s0135, Sphfalx0040s0159, Sphfalx0040s0196, Sphfalx0041s0060, Sphfalx0042s0015, Sphfalx0042s0109, Sphfalx0042s0157,
Sphfalx0043s0003, Sphfalx0043s0008, Sphfalx0043s0071, Sphfalx0043s0088, Sphfalx0043s0101, Sphfalx0043s0113, Sphfalx0044s0100, Sphfalx0044s0126, Sphfalx0045s0009, Sphfalx0045s0090, Sphfalx0046s0029, Sphfalx0046s0032, Sphfalx0046s0036, Sphfalx0046s0083, Sphfalx0047s0018, Sphfalx0047s0044, Sphfalx0047s0060, Sphfalx0047s0081, Sphfalx0047s0146, Sphfalx0047s0153, Sphfalx0048s0030, Sphfalx0048s0057, Sphfalx0048s0066, Sphfalx0048s0101, Sphfalx0048s0109,
Sphfalx0049s0100, Sphfalx0050s0007, Sphfalx0051s0122, Sphfalx0053s0021, Sphfalx0053s0108, Sphfalx0053s0144, Sphfalx0053s0148, Sphfalx0054s0024, Sphfalx0054s0038, Sphfalx0055s0036, Sphfalx0055s0056, Sphfalx0055s0058, Sphfalx0056s0039, Sphfalx0057s0017, Sphfalx0057s0035, Sphfalx0057s0060, Sphfalx0057s0083, Sphfalx0057s0125, Sphfalx0058s0046, Sphfalx0060s0065, Sphfalx0060s0086, Sphfalx0062s0020, Sphfalx0062s0132, Sphfalx0064s0057, Sphfalx0064s0070,
Sphfalx0065s0043, Sphfalx0065s0100, Sphfalx0066s0009, Sphfalx0066s0013, Sphfalx0066s0051, Sphfalx0066s0060, Sphfalx0066s0063, Sphfalx0066s0067, Sphfalx0067s0104, Sphfalx0067s0115, Sphfalx0068s0021, Sphfalx0068s0046, Sphfalx0069s0020, Sphfalx0069s0072, Sphfalx0070s0004, Sphfalx0070s0016, Sphfalx0070s0022, Sphfalx0070s0067, Sphfalx0071s0033, Sphfalx0072s0008, Sphfalx0072s0035, Sphfalx0073s0049, Sphfalx0074s0081, Sphfalx0075s0018, Sphfalx0075s0036,
Sphfalx0075s0090, Sphfalx0079s0003, Sphfalx0079s0015, Sphfalx0079s0042, Sphfalx0079s0062, Sphfalx0079s0068, Sphfalx0079s0074, Sphfalx0079s0075, Sphfalx0079s0081, Sphfalx0079s0108, Sphfalx0080s0011, Sphfalx0080s0032, Sphfalx0080s0057, Sphfalx0080s0086, Sphfalx0080s0100, Sphfalx0081s0021, Sphfalx0081s0036, Sphfalx0081s0105, Sphfalx0083s0006, Sphfalx0083s0014, Sphfalx0083s0035, Sphfalx0084s0035, Sphfalx0084s0053, Sphfalx0085s0009, Sphfalx0085s0014,
Sphfalx0085s0039, Sphfalx0086s0008, Sphfalx0086s0060, Sphfalx0086s0071, Sphfalx0086s0072, Sphfalx0087s0045, Sphfalx0087s0087, Sphfalx0087s0096, Sphfalx0088s0016, Sphfalx0088s0036, Sphfalx0089s0072, Sphfalx0090s0003, Sphfalx0090s0040, Sphfalx0090s0069, Sphfalx0090s0091, Sphfalx0091s0023, Sphfalx0091s0058, Sphfalx0091s0085, Sphfalx0091s0101, Sphfalx0092s0068, Sphfalx0094s0005, Sphfalx0094s0022, Sphfalx0095s0056, Sphfalx0096s0016, Sphfalx0096s0052,
Sphfalx0096s0074, Sphfalx0096s0075, Sphfalx0097s0020, Sphfalx0098s0078, Sphfalx0098s0084, Sphfalx0101s0010, Sphfalx0102s0102, Sphfalx0103s0053, Sphfalx0104s0030, Sphfalx0104s0050, Sphfalx0104s0083, Sphfalx0109s0034, Sphfalx0109s0073, Sphfalx0110s0046, Sphfalx0110s0051, Sphfalx0111s0047, Sphfalx0111s0050, Sphfalx0112s0012, Sphfalx0112s0022, Sphfalx0114s0054, Sphfalx0114s0057, Sphfalx0115s0048, Sphfalx0115s0054, Sphfalx0116s0079, Sphfalx0117s0004,
Sphfalx0117s0049, Sphfalx0118s0025, Sphfalx0119s0048, Sphfalx0119s0050, Sphfalx0119s0079, Sphfalx0120s0015, Sphfalx0120s0032, Sphfalx0120s0038, Sphfalx0121s0019, Sphfalx0121s0039, Sphfalx0121s0053, Sphfalx0122s0016, Sphfalx0122s0019, Sphfalx0122s0025, Sphfalx0123s0045, Sphfalx0124s0021, Sphfalx0128s0034, Sphfalx0128s0067, Sphfalx0130s0004, Sphfalx0131s0009, Sphfalx0131s0014, Sphfalx0131s0040, Sphfalx0133s0026, Sphfalx0134s0004, Sphfalx0136s0024,
Sphfalx0138s0034, Sphfalx0139s0003, Sphfalx0139s0020, Sphfalx0139s0022, Sphfalx0139s0026, Sphfalx0142s0012, Sphfalx0142s0041, Sphfalx0144s0059, Sphfalx0145s0006, Sphfalx0146s0029, Sphfalx0149s0003, Sphfalx0149s0053, Sphfalx0150s0014, Sphfalx0151s0011, Sphfalx0151s0037, Sphfalx0151s0048, Sphfalx0152s0016, Sphfalx0152s0044, Sphfalx0153s0018, Sphfalx0153s0024, Sphfalx0156s0013, Sphfalx0156s0046, Sphfalx0157s0035, Sphfalx0160s0030, Sphfalx0162s0007,
Sphfalx0162s0043, Sphfalx0162s0045, Sphfalx0162s0046, Sphfalx0165s0028, Sphfalx0169s0040, Sphfalx0175s0010, Sphfalx0177s0024, Sphfalx0179s0048, Sphfalx0180s0036, Sphfalx0181s0046, Sphfalx0182s0027, Sphfalx0189s0035, Sphfalx0191s0010, Sphfalx0191s0012, Sphfalx0192s0026, Sphfalx0195s0013, Sphfalx0195s0030, Sphfalx0197s0011, Sphfalx0198s0001, Sphfalx0199s0037, Sphfalx0201s0027, Sphfalx0202s0004, Sphfalx0202s0013, Sphfalx0203s0007, Sphfalx0203s0029,
Sphfalx0206s0005, Sphfalx0207s0013, Sphfalx0210s0008, Sphfalx0212s0007, Sphfalx0212s0021, Sphfalx0213s0004, Sphfalx0215s0021, Sphfalx0215s0022, Sphfalx0217s0005, Sphfalx0217s0017, Sphfalx0218s0009, Sphfalx0219s0011, Sphfalx0220s0029, Sphfalx0225s0017, Sphfalx0226s0022, Sphfalx0228s0003, Sphfalx0228s0032, Sphfalx0231s0016, Sphfalx0231s0038, Sphfalx0235s0005, Sphfalx0237s0007, Sphfalx0240s0004, Sphfalx0245s0014, Sphfalx0248s0010, Sphfalx0248s0018,
Sphfalx0249s0015, Sphfalx0253s0010, Sphfalx0254s0011, Sphfalx0258s0002, Sphfalx0258s0007, Sphfalx0265s0003, Sphfalx0266s0017, Sphfalx0269s0002, Sphfalx0271s0007, Sphfalx0272s0004, Sphfalx0274s0004, Sphfalx0277s0017, Sphfalx0279s0011, Sphfalx0280s0009, Sphfalx0281s0004, Sphfalx0310s0003, Sphfalx0312s0014, Sphfalx0313s0005, Sphfalx0317s0005, Sphfalx0317s0012, Sphfalx0318s0005, Sphfalx0318s0007, Sphfalx0322s0011, Sphfalx0325s0009, Sphfalx0345s0006,
Sphfalx0349s0006, Sphfalx0362s0002, Sphfalx0363s0001, Sphfalx0377s0003, Sphfalx0384s0002, Sphfalx0384s0005, Sphfalx0403s0002, Sphfalx0406s0004, Sphfalx0418s0005, Sphfalx0438s0005, Sphfalx0445s0003, Sphfalx0464s0003, Sphfalx0501s0001, Sphfalx0597s0001

Regulon: Sphfalx0005s0290 targets
